Pathway: Glycine, serine and threonine metabolism - Corynebacterium pyruviciproducens
KEGG pathway cpyr00260
Organism: Corynebacterium pyruviciproducens (Prokaryotes > Bacteria > Actinomycetota > Corynebacterium)
Genes are placed on KEGG's reference pathway by orthology. The organism may not use every step.
Class: Metabolism > Amino acid metabolism

## Threonine biosynthesis, aspartate => homoserine => threonine (module M00018, complete in this genome)
1) L-Aspartate => 4-Phospho-L-aspartate. ATP + L-Aspartate <=> ADP + 4-Phospho-L-aspartate (R00480, EC 2.7.2.4). Catalysed by aspartate kinase: CYJ47_11365.
2) 4-Phospho-L-aspartate => L-Aspartate 4-semialdehyde. L-Aspartate 4-semialdehyde + Orthophosphate + NADP+ <=> 4-Phospho-L-aspartate + NADPH + H+ (R02291, EC 1.2.1.11). Catalysed by aspartate-semialdehyde dehydrogenase: CYJ47_11340.
3) L-Aspartate 4-semialdehyde <=> L-Homoserine. L-Homoserine + NAD+ <=> L-Aspartate 4-semialdehyde + NADH + H+ (R01773, EC 1.1.1.3). Catalysed by homoserine dehydrogenase: CYJ47_07725. Alternatively: L-Homoserine + NADP+ <=> L-Aspartate 4-semialdehyde + NADPH + H+ (R01775, EC 1.1.1.3). Catalysed by homoserine dehydrogenase: CYJ47_07725.
4) L-Homoserine => O-Phospho-L-homoserine. ATP + L-Homoserine <=> ADP + O-Phospho-L-homoserine (R01771, EC 2.7.1.39). Catalysed by homoserine kinase: thrB (CYJ47_07720).
5) O-Phospho-L-homoserine => L-Threonine. O-Phospho-L-homoserine + H2O <=> L-Threonine + Orthophosphate (R01466, EC 4.2.3.1). Catalysed by threonine synthase: thrC (CYJ47_07150).

## Serine biosynthesis, glycerate-3P => serine (module M00020, complete in this genome)
1) 3-Phospho-D-glycerate <=> 3-Phosphonooxypyruvate. 3-Phospho-D-glycerate + NAD+ <=> 3-Phosphonooxypyruvate + NADH + H+ (R01513, EC 1.1.1.95). Catalysed by D-3-phosphoglycerate dehydrogenase / 2-oxoglutarate reductase: serA (CYJ47_07225).
2) 3-Phosphonooxypyruvate <=> O-Phospho-L-serine. O-Phospho-L-serine + 2-Oxoglutarate <=> 3-Phosphonooxypyruvate + L-Glutamate (R04173, EC 2.6.1.52). Catalysed by phosphoserine aminotransferase: serC (CYJ47_08715).
3) O-Phospho-L-serine => L-Serine. O-Phospho-L-serine + H2O <=> L-Serine + Orthophosphate (R00582, EC 3.1.3.3). Catalysed by phosphoserine phosphatase: serB (CYJ47_02520).

## Glycine cleavage system (module M00621, complete in this genome)
1) Glycine + Lipoylprotein <=> [Protein]-S8-aminomethyldihydrolipoyllysine + CO2 (R03425, EC 1.4.4.2). Catalysed by glycine cleavage system P protein (glycine dehydrogenase): gcvP (CYJ47_03935).
2) [Protein]-S8-aminomethyldihydrolipoyllysine + Tetrahydrofolate <=> Dihydrolipoylprotein + 5,10-Methylenetetrahydrofolate + Ammonia (R04125, EC 2.1.2.10). Catalysed by glycine cleavage system T protein (aminomethyltransferase): gcvT (CYJ47_03930).
3) Dihydrolipoylprotein => Lipoylprotein. Dihydrolipoylprotein + NAD+ <=> Lipoylprotein + NADH + H+ (R03815, EC 1.8.1.4). Catalysed by dihydrolipoyl dehydrogenase: lpdA (CYJ47_10790).
4) From the substrate of step 2: Glycine + Tetrahydrofolate => Ammonia + 5,10-Methylenetetrahydrofolate. Glycine + Tetrahydrofolate + NAD+ <=> 5,10-Methylenetetrahydrofolate + Ammonia + CO2 + NADH + H+ (R01221, EC 1.4.1.27). Catalysed by glycine cleavage system P protein (glycine dehydrogenase): gcvP; dihydrolipoyl dehydrogenase: lpdA; glycine cleavage system T protein (aminomethyltransferase): gcvT; glycine cleavage system H protein: gcvH (CYJ47_03925).

## Further reactions
  Glycine <=> L-Serine. 5,10-Methylenetetrahydrofolate + Glycine + H2O <=> Tetrahydrofolate + L-Serine (R00945, EC 2.1.2.1). Catalysed by glycine hydroxymethyltransferase: glyA (CYJ47_08220).
  L-Serine => Pyruvate. L-Serine <=> Pyruvate + Ammonia (R00220, EC 4.3.1.17, 4.3.1.19). Catalysed by L-serine dehydratase: CYJ47_05470; threonine dehydratase: ilvA (CYJ47_04320).
  L-Threonine => 2-Oxobutanoate. L-Threonine <=> 2-Oxobutanoate + Ammonia (R00996, EC 4.3.1.19). Catalysed by threonine dehydratase: ilvA.
  D-Serine <=> Pyruvate. D-Serine <=> Pyruvate + Ammonia (R00221, EC 4.3.1.18). Catalysed by D-serine dehydratase: CYJ47_12260.
  L-Serine => L-Tryptophan. L-Serine + Indoleglycerol phosphate <=> L-Tryptophan + D-Glyceraldehyde 3-phosphate + H2O (R02722, EC 4.2.1.20). Catalysed by tryptophan synthase alpha chain: trpA (CYJ47_12950); tryptophan synthase beta chain: trpB (CYJ47_12955).
  D-Glycerate => 2-Phospho-D-glycerate. D-Glycerate + ATP <=> 2-Phospho-D-glycerate + ADP (R08572, EC 2.7.1.165). Catalysed by glycerate 2-kinase: CYJ47_04490.
  2-Phospho-D-glycerate <=> 3-Phospho-D-glycerate (R01518, EC 5.4.2.11). Catalysed by 2,3-bisphosphoglycerate-dependent phosphoglycerate mutase: CYJ47_10710.

## Modules complete in this genome
  Serine biosynthesis, glycerate-3P => serine (M00020)
  Threonine biosynthesis, aspartate => homoserine => threonine (M00018)
  Glycine cleavage system (M00621)
